# External stimuli response > pathogen > effector-triggered immunity (ETI) network > TNL-mediated effector-triggered immunity

Organism: Oryza sativa ssp. indica
Source: MapMan bin assignment (PLAZA 5.0)

External stimuli response > pathogen > effector-triggered immunity (ETI) network > TNL-mediated effector-triggered immunity > regulatory protein (ADR) (1):
OsR498G1221987100.01

Identifier: 26.9.2.1
Parent bin: External stimuli response > pathogen > effector-triggered immunity (ETI) network
Child terms with annotated genes: External stimuli response > pathogen > effector-triggered immunity (ETI) network > TNL-mediated effector-triggered immunity > regulatory protein (ADR) (1)
